NAD(+) biosynthesis in Puccinia graminis f. sp. tritici CRL 75-36-700-3

Class: Cofactor biosynthesis. Proteins placed by automatic annotation (unreviewed entries).

Sub-pathway: nicotinate D-ribonucleotide from nicotinate
Step 1 of 1: nicotinate phosphoribosyltransferase (EC 6.3.4.21). Genes: PGTG_13345 (E3KS51)
  5-phospho-alpha-D-ribose 1-diphosphate + nicotinate + ATP + H2O = nicotinate beta-D-ribonucleotide + ADP + phosphate + diphosphate [RHEA:36163]

Sub-pathway: quinolinate from L-kynurenine
Step 1 of 3: kynurenine 3-monooxygenase (EC 1.14.13.9). Genes: BNA4 (PGTG_14347, E3KV40)
  L-kynurenine + NADPH + O2 + H(+) = 3-hydroxy-L-kynurenine + NADP(+) + H2O [RHEA:20545]
Step 2 of 3: kynureninase (EC 3.7.1.3). Genes: BNA5 (PGTG_18997, E3L8V9)
  L-kynurenine + H2O = anthranilate + L-alanine + H(+) [RHEA:16813]
  3-hydroxy-L-kynurenine + H2O = 3-hydroxyanthranilate + L-alanine + H(+) [RHEA:25143]
Step 3 of 3: 3-hydroxyanthranilate 3,4-dioxygenase (EC 1.13.11.6). Genes: BNA1 (PGTG_08210, E3KBU9)
  3-hydroxyanthranilate + O2 = (2Z,4Z)-2-amino-3-carboxymuconate 6-semialdehyde [RHEA:17953]

Sub-pathway: nicotinate D-ribonucleotide from quinolinate
Step 1 of 1: nicotinate-nucleotide diphosphorylase (carboxylating) (EC 2.4.2.19). Genes: PGTG_18374 (E3L764)
  nicotinate beta-D-ribonucleotide + CO2 + diphosphate = quinolinate + 5-phospho-alpha-D-ribose 1-diphosphate + 2 H(+) [RHEA:12733]

Sub-pathway: deamido-NAD(+) from nicotinate D-ribonucleotide
Step 1 of 1: nicotinate-nucleotide adenylyltransferase (EC 2.7.7.18); nicotinamide-nucleotide adenylyltransferase (EC 2.7.7.1). Genes: PGTG_06073 (E3K5H6)
  nicotinate beta-D-ribonucleotide + ATP + H(+) = deamido-NAD(+) + diphosphate [RHEA:22860]
  beta-nicotinamide D-ribonucleotide + ATP + H(+) = diphosphate + NAD(+) [RHEA:21360]

Sub-pathway: NAD(+) from deamido-NAD(+) (L-Gln route)
Step 1 of 1: NAD(+) synthase (glutamine-hydrolyzing) (EC 6.3.5.1). Genes: PGTG_00406 (E3JRH7)
  deamido-NAD(+) + L-glutamine + ATP + H2O = L-glutamate + AMP + diphosphate + NAD(+) + H(+) [RHEA:24384]
